Target: Fubp1
Organism: Mus musculus (translated from human by orthology)
Evidence: text mining, prediction, high-throughput screens or automatic expansion of pathway diagrams; not curated as such by hand
Identifier: Q3TUE1

Text-mined or predicted regulation:
- Cdk1 (Cyclin-dependent kinase 1) acts on Fubp1 [NetworKIN; PMID 17570479]
- Gsk3b (Glycogen synthase kinase-3 beta) acts on Fubp1 [NetworKIN; PMID 17570479]
- Insr (Insulin receptor) acts on Fubp1 [NetworKIN; PMID 17570479]
- Mapk8 acts on Fubp1 [NetworKIN; PMID 17570479]
- Tp53 (Cellular tumor antigen p53) regulates transcription of Fubp1 [PAZAR, DoRothEA confidence D; PMID 21394211]
- Transcription factors without a cited paper, each regulates transcription of Fubp1: Brca1 [ENCODE-proximal]; Ctcf, Sox2, Spi1, Stat1, Tfap2c [PAZAR, DoRothEA confidence D]; Glyr1, Hmbox1 [ReMap, DoRothEA confidence D]; Zbtb33 [ENCODE-proximal, HOCOMOCO, ReMap, DoRothEA confidence C]